Selenocysteinyl-tRNA(Sec) biosynthesis in Cribrihabitans marinus

Class: Aminoacyl-tRNA biosynthesis. Proteins placed by automatic annotation (unreviewed entries).

Sub-pathway: L-seryl-tRNA(Sec) from L-serine and tRNA(Sec)
Step 1 of 1: serine--tRNA ligase (EC 6.1.1.11). Genes: serS (SAMN05444007_10372, A0A1H6V3W4)
  tRNA(Ser) + L-serine + ATP = L-seryl-tRNA(Ser) + AMP + diphosphate + H(+) [RHEA:12292]
  tRNA(Sec) + L-serine + ATP = L-seryl-tRNA(Sec) + AMP + diphosphate + H(+) [RHEA:42580]
